One subsystem of EMBL GEMs Flavobacterium soli DSM 19725, a genome-scale metabolic model of Flavobacterium soli DSM 19725: 9 reactions and 6 genes.
The model file names no subsystems; reactions are grouped by the subsystem or pathway that their identifiers have in BiGG, VMH, KEGG or MetaCyc, so a group may be only a fragment of its pathway.

- H2O + Two linked disacharide pentapeptide and tripeptide murein units (uncrosslinked, middle of chain) => D-Alanine + Two linked disacharide tetrapeptide and tripeptide murein units (uncrosslinked, middle of chain) in the periplasm. Murein D,D-carboxypeptidase (murein5p3p) (periplasm) (EC 3.4.16.4), no gene assigned.
- 2 Undecaprenyl-diphospho-N-acetylmuramoyl-(N-acetylglucosamine)-L-ala-D-glu-meso-2,6-diaminopimeloyl-D-ala-D-ala [cytosol] => 2 H+ [cytosol] + 2 Undecaprenyl diphosphate [cytosol] + Two linked disacharide pentapeptide murein units (uncrosslinked, middle of chain) [periplasm]. Murein polymerizing transglycosylase, encoded by WP_026703690.1 or WP_026704037.1 or WP_026706066.1 or WP_035693794.1.
- Two linked disacharide pentapeptide murein units (uncrosslinked, middle of chain) => D-Alanine + Two disacharide linked murein units, pentapeptide crosslinked tetrapeptide (A2pm->D-ala) (middle of chain) in the periplasm. Murein crosslinking transpeptidase 1A:(A2pm->D-ala) (periplasm), encoded by WP_026704515.1 or WP_026706066.1.
- H2O + Two disacharide linked murein units, pentapeptide crosslinked tetrapeptide (A2pm->D-ala) (middle of chain) => D-Alanine + Two disacharide linked murein units, tetrapeptide corsslinked tetrapeptide (A2pm->D-ala) (middle of chain) in the periplasm. Murein D,D-carboxypeptidase (murein5px4p) (periplasm) (EC 3.4.16.4), no gene assigned.
- Two linked disacharide pentapeptide murein units (uncrosslinked, middle of chain) => D-Alanyl-D-alanine + Two disacharide linked murein units, pentapeptide corsslinked tripeptide (A2pm->A2pm) (middle of chain) in the periplasm. Murein crosslinking transpeptidase 1B:(A2pm->A2pm) (periplasm), encoded by WP_026704515.1 or WP_026706066.1.
- H2O + Two disacharide linked murein units, pentapeptide corsslinked tripeptide (A2pm->A2pm) (middle of chain) => D-Alanyl-D-alanine + Two disacharide linked murein units, tripeptide crosslinked tripeptide (A2pm->A2pm) (middle of chain) in the periplasm. Murein L,D-carboxypeptidase (murein5px3p) (periplasm) (EC 3.4.17.13), no gene assigned.
- Undecaprenyl-diphospho-N-acetylmuramoyl-(N-acetylglucosamine)-L-ala-D-glu-meso-2,6-diaminopimeloyl-D-ala-D-ala [cytosol] + Two linked disacharide pentapeptide murein units (uncrosslinked, middle of chain) [periplasm] => H+ [cytosol] + Undecaprenyl diphosphate [cytosol] + Three linked disacharide pentapeptide murein units (uncrosslinked, middle of chain) [periplasm]. Murein polymerizing transglycosylase 2 (three linked units), encoded by WP_026704646.1 or WP_026706066.1 or WP_035693794.1.
- Three linked disacharide pentapeptide murein units (uncrosslinked, middle of chain) => 2 D-Alanine + Three disacharide linked murein units (pentapeptide crosslinked tetrapeptide (A2pm->D-ala) tetrapeptide corsslinked tetrapeptide (A2pm->D-ala)) (middle of chain) in the periplasm. Murein crosslinking transpeptidase 1A:(A2pm->D-ala) (periplasm), encoded by WP_026704515.1 or WP_026706066.1.
- H2O + Three disacharide linked murein units (pentapeptide crosslinked tetrapeptide (A2pm->D-ala) tetrapeptide corsslinked tetrapeptide (A2pm->D-ala)) (middle of chain) => D-Alanine + Three disacharide linked murein units (tetrapeptide crosslinked tetrapeptide (A2pm->D-ala) & tetrapeptide corsslinked tetrapeptide (A2pm->D-ala)) (middle of chain) in the periplasm. Murein D,D-carboxypeptidase (murein5px4px4p) (periplasm) (EC 3.4.16.4), no gene assigned.

Genes: WP_026704515.1, WP_026706066.1, WP_026703690.1, WP_026704037.1, WP_035693794.1, WP_026704646.1

Subsystem: Murein Biosynthesis